Organism: Haliovirga abyssi IC12, genome GCF_030295325.1 (Fusobacteriota); 6 of 11 orthologous groups of one pathway present.

- ThiC, 4-amino-2-methyl-5-hydroxymethylpyrimidine (HMP) synthase ThiC (COG0422; EC 4.1.99.17): RDY08_RS10825 (WP_307905639.1, 424 aa)
- ThiS, Sulfur carrier protein ThiS (COG2104): RDY08_RS10800 (WP_307905634.1, 66 aa)
- ThiE, Thiamine monophosphate synthase (COG0352; EC 2.5.1.3): RDY08_RS10820 (WP_307905638.1, 343 aa)
- ThiG, Thiazole synthase ThiGH, ThiG subunit (COG2022; EC 2.8.1.10): RDY08_RS10805 (WP_307905635.1, 262 aa)
- ThiH, 2-iminoacetate synthase ThiH (COG1060; EC 4.1.99.19): RDY08_RS05555 (WP_307903385.1, 469 aa), RDY08_RS10810 (WP_307905636.1, 366 aa)
- ThiN, Thiamine pyrophosphokinase (COG1564; EC 2.7.6.2): RDY08_RS07305 (WP_307903714.1, 213 aa)
Not found in this genome: ThiD (COG0351), ThiI (COG0301), ThiL (COG0611), ThiM (COG2145), ThiR (COG1992)

Pathway or system: Thiamine biosynthesis.
